Riboflavin/FAD biosynthesis in Citricoccus muralis P2

Genome GCF_029637705.1 (Actinomycetota); 8 of 12 orthologous groups present.

- ribA, GTP cyclohydrolase II (COG0807; EC 3.5.4.25): P8192_RS08665 (WP_278159780.1, 433 aa)
  GTP + 4 H2O = 2,5-diamino-6-hydroxy-4-(5-phosphoribosylamino)-pyrimidine + formate + 2 phosphate + 3 H(+)
- ArfB, 2-amino-5-formylamino-6-ribosylaminopyrimidin-4-one 5'-monophosphate deformylase (COG1402; EC 3.5.1.102): P8192_RS04840 (WP_278158937.1, 262 aa)
  2-amino-5-formylamino-6-(5-phospho-D-ribosylamino)pyrimidin-4(3H)-one + H2O = 2,5-diamino-6-(1-D-ribosylamino)pyrimidin-4(3H)-one 5'-phosphate + formate + H(+)
- RibD1, Diaminohydroxyphosphoribosylaminopyrimidine deaminase (COG0117; EC 3.5.4.26): P8192_RS08655 (WP_278156263.1, 385 aa)
  2,5-diamino-6-hydroxy-4-(5-phosphoribosylamino)-pyrimidine + H2O + H(+) = 5-amino-6-(5-phospho-D-ribosylamino)uracil + NH4(+)
- RibD2, 5-amino-6-(5-phosphoribosylamino)uracil reductase (COG1985; EC 1.1.1.193): P8192_RS08655 (WP_278156263.1, 385 aa), P8192_RS14200 (WP_278157649.1, 269 aa)
  5-amino-6-(5-phospho-D-ribitylamino)uracil + NADP(+) = 5-amino-6-(5-phospho-D-ribosylamino)uracil + NADPH + H(+)
- RibB, 3,4-dihydroxy-2-butanone 4-phosphate synthase (COG0108; EC 4.1.99.12): P8192_RS08665 (WP_278159780.1, 433 aa)
  D-ribulose 5-phosphate = (2S)-2-hydroxy-3-oxobutyl phosphate + formate + H(+)
- RibE, 6,7-dimethyl-8-ribityllumazine synthase (COG0054; EC 2.5.1.78): P8192_RS08670 (WP_270105077.1, 158 aa)
  (2S)-2-hydroxy-3-oxobutyl phosphate + 5-amino-6-(D-ribitylamino)uracil = 6,7-dimethyl-8-(1-D-ribityl)lumazine + phosphate + 2 H2O + H(+)
- RibC, Riboflavin synthase (COG0307; EC 2.5.1.9): P8192_RS08660 (WP_278156265.1, 209 aa)
  2 6,7-dimethyl-8-(1-D-ribityl)lumazine + H(+) = 5-amino-6-(D-ribitylamino)uracil + riboflavin
- RibF1, FAD synthase (COG0196; EC 2.7.7.2): P8192_RS05730 (WP_270105693.1, 327 aa)
  FMN + ATP + H(+) = FAD + diphosphate
Not found in this genome: gch3 (COG2429), RibCA (COG1731), RifK (COG1339), RibL (COG0615)
